ADP-L-glycero-beta-D-manno-heptose biosynthesis in Tistrella mobilis KA081020-065

Class: Nucleotide-sugar biosynthesis. Proteins placed by automatic annotation (unreviewed entries).

Sub-pathway: ADP-L-glycero-beta-D-manno-heptose from D-glycero-beta-D-manno-heptose 7-phosphate
Step 1 of 4: D-glycero-beta-D-manno-heptose-7-phosphate kinase (EC 2.7.1.167); D-glycero-beta-D-manno-heptose 1-phosphate adenylyltransferase (EC 2.7.7.70). Genes: hldE (TMO_0680, I3TID1)
  D-glycero-beta-D-manno-heptose 7-phosphate + ATP = D-glycero-beta-D-manno-heptose 1,7-bisphosphate + ADP + H(+) [RHEA:27473]
  D-glycero-beta-D-manno-heptose 1-phosphate + ATP + H(+) = ADP-D-glycero-beta-D-manno-heptose + diphosphate [RHEA:27465]
Step 4 of 4: ADP-glyceromanno-heptose 6-epimerase (EC 5.1.3.20). Genes: hldD (TMO_0683, I3TID4)
  ADP-D-glycero-beta-D-manno-heptose = ADP-L-glycero-beta-D-manno-heptose [RHEA:17577]
